MapMan bin: Solute transport > primary active transport > V-type ATPase complex > peripheral V1 subcomplex > subunit C
Species: Solanum lycopersicum
Database: MapMan bin assignment (PLAZA 5.0)
Identifier: 24.1.1.2.3
Parent bin: Solute transport > primary active transport > V-type ATPase complex > peripheral V1 subcomplex

Genes assigned to this bin (1):
- LOC101251661 (V-type proton ATPase subunit C)
